Protein modification > acetylation > NatC N-terminal acetylase complex > catalytic component NAA30
Calamus simplicifolius, MapMan bin assignment (PLAZA 5.0)

Identifier: 18.2.3.1
Parent bin: Protein modification > acetylation > NatC N-terminal acetylase complex

Genes assigned to this bin (1):
- CALSI_Maker00039934
